One subsystem of EMBL GEMs Paracoccus chinensis CGMCC 1 7655, a genome-scale metabolic model of Paracoccus chinensis CGMCC 1 7655: 5 reactions and 9 genes.
The model file names no subsystems; reactions are grouped by the subsystem or pathway that their identifiers have in BiGG, VMH, KEGG or MetaCyc, so a group may be only a fragment of its pathway.

- Glycolate + O2 → Glyoxylate + Hydrogen peroxide in the cytosol. Glycolate oxidase (EC 1.1.3.15), encoded by WP_090756909.1 or (WP_090753639.1 and WP_090753640.1 and WP_090753642.1).
- Glyoxylate + H2O + NAD+ → 2 H+ + NADH + Oxalate in the cytosol. Glyoxylate oxidase, encoded by WP_090752587.1 or WP_090756665.1.
- Glyoxylate + H2O + O2 → H+ + Hydrogen peroxide + Oxalate in the cytosol. Glyoxylate dehydrogenase (EC 1.2.3.5), encoded by WP_090753285.1.
- Glyoxylate + L-Serine ⇌ Glycine + Hydroxypyruvate in the cytosol. Serine-glyoxilate aminotransferase (EC 2.6.1.45), encoded by WP_090751435.1.
- Glycine + H2O + O2 → Glyoxylate + Hydrogen peroxide + Ammonium in the cytosol. Glycine oxidase (EC 1.4.3.19, 1.4.3.3), encoded by WP_090756886.1.

Genes: WP_090752587.1, WP_090756665.1, WP_090753285.1, WP_090756909.1, WP_090753639.1, WP_090753640.1, WP_090753642.1, WP_090756886.1, WP_090751435.1

Subsystem: Glyoxylate and dicarboxylate metabolism